Phosphatidylethanolamine biosynthesis in Succiniclasticum ruminis

Class: Phospholipid metabolism. Proteins placed by automatic annotation (unreviewed entries).

Sub-pathway: phosphatidylethanolamine from CDP-diacylglycerol
Step 2 of 2: phosphatidylserine decarboxylase (EC 4.1.1.65). Genes: psd (SAMN04487864_103239, A0A1G6JSM8)
  a 1,2-diacyl-sn-glycero-3-phospho-L-serine + H(+) = a 1,2-diacyl-sn-glycero-3-phosphoethanolamine + CO2 [RHEA:20828]
